Pathway: Inositol phosphate metabolism - Xylanimonas cellulosilytica
KEGG pathway xce00562
Organism: Xylanimonas cellulosilytica (Prokaryotes > Bacteria > Actinomycetota > Xylanimonas)
The steps and any description are KEGG's general ones. This genome's genes are matched to them by orthology.
Class: Metabolism > Carbohydrate metabolism

Reactions
- 1D-myo-Inositol 3-phosphate => myo-Inositol. 1D-myo-Inositol 3-phosphate + H2O <=> myo-Inositol + Orthophosphate (R01187, EC 3.1.3.25). Catalysed by myo-inositol-1(or 4)-monophosphatase: Xcel_1925.
- Inositol 1-phosphate => myo-Inositol. Inositol 1-phosphate + H2O <=> myo-Inositol + Orthophosphate (R01185, EC 3.1.3.25). Catalysed by myo-inositol-1(or 4)-monophosphatase: Xcel_1925.
- Glycerone phosphate => D-Glyceraldehyde 3-phosphate. D-Glyceraldehyde 3-phosphate <=> Glycerone phosphate (R01015, EC 5.3.1.1). Catalysed by triosephosphate isomerase (TIM): Xcel_1550.
- 1D-myo-Inositol 3-phosphate => 1-Phosphatidyl-1D-myo-inositol 3-phosphate. 1D-myo-Inositol 3-phosphate + CDP-diacylglycerol <=> 1-Phosphatidyl-1D-myo-inositol 3-phosphate + CMP (R13328, EC 2.7.8.-). Catalysed by phosphatidylinositol phosphate synthase: Xcel_1658.
- myo-Inositol 4-phosphate => myo-Inositol. myo-Inositol 4-phosphate + H2O <=> myo-Inositol + Orthophosphate (R01186, EC 3.1.3.25). Catalysed by myo-inositol-1(or 4)-monophosphatase: Xcel_1925.
- D-Glucose 6-phosphate <=> 1D-myo-Inositol 3-phosphate (R07324, EC 5.5.1.4). Catalysed by myo-inositol-1-phosphate synthase: Xcel_3359.
